A KEGG organism pathway
Organism: Burkholderia anthina (Prokaryotes > Bacteria > Betaproteobacteria > Burkholderia)
Genes are placed on KEGG's reference pathway by orthology. The organism may not use every step.
Only part of this genome's gene assignments is listed here.

Reactions:
  2-Bromomaleylacetate => 2-Maleylacetate. 2-Bromomaleylacetate + NADH + H+ <=> 2-Maleylacetate + NAD+ + Bromide (R07781, EC 1.3.1.32). Catalysed by maleylacetate reductase: JFN94_19950, JFN94_21715.
  3-Fluorocatechol => 2-Fluoro-cis,cis-muconate. 3-Fluorocatechol + Oxygen <=> 2-Fluoro-cis,cis-muconate (R08114, EC 1.13.11.1). Catalysed by catechol 1,2-dioxygenase: catA (JFN94_21540).
  5-Fluoromuconolactone => 2-Maleylacetate. 5-Fluoromuconolactone + H2O <=> 2-Maleylacetate + Hydrofluoric acid (R08120, EC 3.1.1.45). Catalysed by carboxymethylenebutenolidase: JFN94_00940.
  4-Fluorocatechol => 3-Fluoro-cis,cis-muconate. 4-Fluorocatechol + Oxygen <=> 3-Fluoro-cis,cis-muconate (R08115, EC 1.13.11.1). Catalysed by catechol 1,2-dioxygenase: catA.
  4-Fluoromuconolactone => 2-Maleylacetate. 4-Fluoromuconolactone + H2O <=> 2-Maleylacetate + Hydrofluoric acid (R08121, EC 3.1.1.45). Catalysed by carboxymethylenebutenolidase: JFN94_00940.

This pathway is Fluorobenzoate degradation - Burkholderia anthina.
KEGG pathway bann00364
Class: Metabolism > Xenobiotics biodegradation and metabolism
